Organism: Erigeron canadensis
Source: MapMan bin assignment (PLAZA 5.0)

Genes assigned to this bin (3):
- ECA247G1579
- ECA232G2038
- ECA246G0806

MapMan bin: Amino acid metabolism > biosynthesis > aspartate family > asparagine > L-asparaginase
Identifier: 4.1.2.1.2
Parent bin: Amino acid metabolism > biosynthesis > aspartate family > asparagine
